MapMan bin: Multi-process regulation > circadian clock system > evening element regulation > Evening Complex (EC) > component LUX
Species: Magnolia biondii
Database: MapMan bin assignment (PLAZA 5.0)
Identifier: 27.1.6.3.1
Parent bin: Multi-process regulation > circadian clock system > evening element regulation > Evening Complex (EC)

Genes assigned to this bin (3):
- MBI05_g38474_MAGBIO
- MBI05_g35627_MAGBIO
- MBI14_g08027_MAGBIO
